# Protein export - Fructilactobacillus fructivorans
KEGG pathway lfv03060
Organism: Fructilactobacillus fructivorans (Prokaryotes > Bacteria > Bacilli > Fructilactobacillus)
Genes are placed on KEGG's reference pathway by orthology. The organism may not use every step.
Class: Genetic Information Processing > Folding, sorting and degradation

Genes:
secY (LF543_01995): preprotein translocase subunit SecY [K03076]
LF543_06860: accessory Sec system protein translocase subunit SecY2 [K03076]
secE (LF543_05450): preprotein translocase subunit SecE [K03073]
secG (LF543_05125): preprotein translocase subunit SecG [K03075]
yajC (LF543_04640): preprotein translocase subunit YajC [K03210]
yidC (LF543_02910): membrane protein insertase YidC [K03217]
yidC (LF543_06945): membrane protein insertase YidC [K03217]
secA (LF543_05260): preprotein translocase subunit SecA [K03070; EC 7.4.2.8]
secA2 (LF543_06865): accessory Sec system translocase SecA2 [K03070; EC 7.4.2.8]
LF543_03175: signal recognition particle protein [K03106; EC 3.6.5.4]
ffs (LF543_05390): signal recognition particle sRNA small type [K01983]
ftsY (LF543_03165): signal recognition particle-docking protein FtsY [K03110]
lepB (LF543_06645): signal peptidase I [K03100; EC 3.4.21.89]
lspA (LF543_03310): signal peptidase II [K03101; EC 3.4.23.36]
